Protein lipoylation via endogenous pathway in Andreesenia angusta

Class: Protein modification. Proteins placed by automatic annotation (unreviewed entries).

Sub-pathway: protein N(6)-(lipoyl)lysine from octanoyl-[acyl-carrier-protein]
Step 1 of 2: lipoyl(octanoyl) transferase (EC 2.3.1.181). Genes: lipB (EUAN_20830, A0A1S1V4J3)
  octanoyl-[ACP] + L-lysyl-[protein] = N(6)-octanoyl-L-lysyl-[protein] + holo-[ACP] + H(+) [RHEA:17665]
Step 2 of 2: lipoyl synthase (EC 2.8.1.8). Genes: lipA (EUAN_20820, A0A1S1V4B8)
  [[Fe-S] cluster scaffold protein carrying a second [4Fe-4S](2+) cluster] + N(6)-octanoyl-L-lysyl-[protein] + 2 oxidized [2Fe-2S]-[ferredoxin] + 2 S-adenosyl-L-methionine + 4 H(+) = [[Fe-S] cluster scaffold protein] + N(6)-[(R)-dihydrolipoyl]-L-lysyl-[protein] + 4 Fe(3+) + 2 hydrogen sulfide + 2 5'-deoxyadenosine + 2 L-methionine + 2 reduced [2Fe-2S]-[ferredoxin] [RHEA:16585]
